RNA processing > RNA 3'-end polyadenylation > Cleavage Factor II (CF-IIm) complex
Chondrus crispus, MapMan bin assignment (Mercator4 X4, Ensembl Plants 39)

Identifier: 16.2.6
Parent bin: RNA processing > RNA 3'-end polyadenylation
Child terms with annotated genes: RNA processing > RNA 3'-end polyadenylation > Cleavage Factor II (CF-IIm) complex > Clp1 component (1)

RNA processing > RNA 3'-end polyadenylation > Cleavage Factor II (CF-IIm) complex > Clp1 component (1):
CHC_T00010077001
